vitamin E biosynthesis (tocopherols) in Chlorella ohadii
Subsystem of Chlorella Ohadii GEM (fayazsoleymani/c_ohadii_GEM), a genome-scale metabolic model of Chlorella ohadii. It holds 7 reactions and 6 genes.

1. 2-methyl-6-phytyl-1,4-benzoquinone methyltransferase;2-methyl-6-phytyl-1,4-benzoquinol methyltransferase, EC 2.1.1.295
   2-methyl-6-phytyl-1,4-benzoquinol + S-adenosyl-L-methionine -> 2,3-dimethyl-6-phytyl-1,4-benzoquinol + S-adenosyl-L-homocysteine + H+  (chloroplast)
   Genes: KAI7837904.1

2. delta-tocopherol cyclase;2-methyl-6-phytyl-1,4-benzoquinone cyclase, EC 5.5.1.24
   2-methyl-6-phytyl-1,4-benzoquinol -> delta-tocopherol  (cytoplasm)
   Genes: KAI7840314.1

3. delta-tocopherol methyltransferase, EC 2.1.1.95
   delta-tocopherol + S-adenosyl-L-methionine -> S-adenosyl-L-homocysteine + beta-tocopherol + H+  (cytoplasm)
   Genes: KAI7842419.1

4. 4-hydroxyphenylpyruvate dioxygenase, EC 1.13.11.27
   oxygen + 3-(4-hydroxyphenyl)pyruvate -> CO2 + homogentisate  (cytoplasm)
   Genes: KAI7838946.1 or KAI7838945.1

5. gamma-tocopherol cyclase;2,3-dimethyl-6-phytyl-1,4-benzoquinone cyclase, EC 5.5.1.24
   2,3-dimethyl-6-phytyl-1,4-benzoquinol -> gamma-tocopherol  (cytoplasm)
   Genes: KAI7840314.1

6. gamma-tocopherol methyltransferase, EC 2.1.1.95
   gamma-tocopherol + S-adenosyl-L-methionine -> S-adenosyl-L-homocysteine + H+ + alpha-tocopherol  (cytoplasm)
   Genes: KAI7842419.1

7. homogentisate phytyltransferase, EC 2.5.1.115
   homogentisate + H+ + phytyl diphosphate -> diphosphate + CO2 + 2-methyl-6-phytyl-1,4-benzoquinol  (thylakoidPlastid)
   Genes: KAI7843132.1